Organism: Beta vulgaris
Source: MapMan bin assignment (PLAZA 5.0)

Genes assigned to this bin (1):
- EL10Ac4g07721

MapMan bin: Photosynthesis > calvin cycle > ribulose-1,5-bisphosphat carboxylase/oxygenase (RuBisCo) activity > RuBisCo assembly > assembly factor (RAF2)
Identifier: 1.2.1.2.6
Parent bin: Photosynthesis > calvin cycle > ribulose-1,5-bisphosphat carboxylase/oxygenase (RuBisCo) activity > RuBisCo assembly
